Kif5c
Organism: Rattus norvegicus (translated from human by orthology)
Evidence: text mining, prediction, high-throughput screens or automatic expansion of pathway diagrams; not curated as such by hand
Identifier: P56536
Protein name: Kinesin heavy chain isoform 5C

Text-mined or predicted regulation:
Jun (Transcription factor Jun) acts on Kif5c [Sparser; PMID 26794516]
Transcription factors without a cited paper, each regulates transcription of Kif5c: A0A8I5ZMQ8, Egr1, Esr1, Ets1, Fos, Foxa1, Gata3, Hnf4a, Spi1, Tal1, Tfap2c, Tp53, Zfp263 [PAZAR, DoRothEA confidence D]; Bdp1, Jun, Sirt6 [ENCODE-proximal]
Phosphorylation at Ser176 by Jun [Sparser; PMID 26794516]